One subsystem of EMBL GEMs Oceanivirga salmonicida AVG 2115, a genome-scale metabolic model of Oceanivirga salmonicida AVG 2115: 11 reactions and 8 genes.
The model file names no subsystems; reactions are grouped by the subsystem or pathway that their identifiers have in BiGG, VMH, KEGG or MetaCyc, so a group may be only a fragment of its pathway.

reaction | equation | compartment | EC | gene rule | PMID
Acetate kinase | Acetate + ATP <=> Acetyl phosphate + ADP | cytosol | 2.7.2.15 | WP_067138921.1 or WP_067142871.1 | -
Phosphotransacetylase | Acetyl-CoA + Phosphate <=> Acetyl phosphate + CoA | cytosol | 2.3.1.8 | WP_067138924.1 | -
D-Lactaldehyde NAD+ oxidoreductase (glutathione-formylating) | Reduced glutathione + D-Lactaldehyde + NAD+ <=> H+ + (R)-S-Lactoylglutathione + NADH | cytosol | - | - | -
Oxaloacetate decarboxylase | H+ + Oxaloacetate => CO2 + Pyruvate | cytosol | 4.1.1.3 | WP_067140559.1 | -
Pyruvate formate lyase | CoA + Pyruvate => Acetyl-CoA + Formate | cytosol | 2.3.1.54 | WP_067142815.1 or (WP_067142815.1 and WP_067142818.1) | -
Acetaldehyde dehydrogenase (acetylating) | Acetaldehyde + CoA + NAD+ <=> Acetyl-CoA + H+ + NADH | cytosol | 1.2.1.10 | WP_082680553.1 | -
Acetaldehyde dehydrogenase | Acetyl-CoA + 2 H+ + 2 NADH => CoA + Ethanol + 2 NAD+ | cytosol | - | WP_082680553.1 | -
Alcohol dehydrogenase (ethanol) | Ethanol + NAD+ <=> Acetaldehyde + H+ + NADH | cytosol | 1.1.1.71 | WP_067141782.1 or WP_082680553.1 | -
Alcohol dehydrogenase  reverse rxn  acetaldehyde   ethanol | Acetaldehyde + H+ + NADH => Ethanol + NAD+ | cytosol | 1.1.1.71 | WP_067141782.1 | -
Succinyl-CoA:acetate CoA transferase | Acetate + Succinyl-CoA <=> Acetyl-CoA + Succinate | cytosol | 2.8.3.18 | - | -
Pyruvate flavodoxin oxidoreductase | CoA + H+ + Pyruvate + Flavodoxin (oxidized) - obsolete => Acetyl-CoA + CO2 + Flavodoxin (reduced) - obsolete | cytosol | 1.2.7.-, 1.2.7.1 | - | -

Genes: WP_082680553.1, WP_067138921.1, WP_067142871.1, WP_067141782.1, WP_067140559.1, WP_067142815.1, WP_067142818.1, WP_067138924.1

Subsystem: Pyruvate metabolism